UDP-N-acetyl-alpha-D-glucosamine biosynthesis in Fictibacillus enclensis

Class: Nucleotide-sugar biosynthesis. Proteins placed by automatic annotation (unreviewed entries).

Sub-pathway: UDP-N-acetyl-alpha-D-glucosamine from N-acetyl-alpha-D-glucosamine 1-phosphate
Step 1 of 1: UDP-N-acetylglucosamine diphosphorylase (EC 2.7.7.23); glucosamine-1-phosphate N-acetyltransferase (EC 2.3.1.157). Genes: glmU (AS030_22520, A0A0V8IP08)
  N-acetyl-alpha-D-glucosamine 1-phosphate + UTP + H(+) = UDP-N-acetyl-alpha-D-glucosamine + diphosphate [RHEA:13509]
  alpha-D-glucosamine 1-phosphate + acetyl-CoA = N-acetyl-alpha-D-glucosamine 1-phosphate + CoA + H(+) [RHEA:13725]
